MapMan bin: Phytohormone action > signalling peptides > NCRP (non-cysteine-rich-peptide) category > CLE-peptide activity
Species: Selaginella moellendorffii
Database: MapMan bin assignment (PLAZA 5.0)
Identifier: 11.10.1.10
Parent bin: Phytohormone action > signalling peptides > NCRP (non-cysteine-rich-peptide) category
Child terms with annotated genes: Phytohormone action > signalling peptides > NCRP (non-cysteine-rich-peptide) category > CLE-peptide activity > CLE-precursor polypeptide (4)

Phytohormone action > signalling peptides > NCRP (non-cysteine-rich-peptide) category > CLE-peptide activity > CLE-precursor polypeptide (4):
SMO114G0069, SMO172G0073, SMO198G0070, SMO340G0079
